Fatty acid beta-oxidation in Candida maltosa Xu316

Class: Lipid metabolism. Proteins placed by automatic annotation (unreviewed entries).

Member: enoyl-CoA hydratase 2 (EC 4.2.1.119); (3R)-hydroxyacyl-CoA dehydrogenase (EC 1.1.1.n12). Genes: G210_3542 (M3JTP4)
  a (3R)-3-hydroxyacyl-CoA = a (2E)-enoyl-CoA + H2O [RHEA:26526]
  a (3R)-3-hydroxyacyl-CoA + NAD(+) = a 3-oxoacyl-CoA + NADH + H(+) [RHEA:32711]
